# Propanoate metabolism - Alloactinosynnema sp. L-07
KEGG pathway alo00640
Organism: Alloactinosynnema sp. L-07 (Prokaryotes > Bacteria > Actinomycetota > Alloactinosynnema)
The steps and any description are KEGG's general ones. This genome's genes are matched to them by orthology.
Class: Metabolism > Carbohydrate metabolism

## Propanoyl-CoA metabolism, propanoyl-CoA => succinyl-CoA (module M00741, complete in this genome)
1. Propanoyl-CoA => (S)-Methylmalonyl-CoA. ATP + Propanoyl-CoA + HCO3- <=> ADP + Orthophosphate + (S)-Methylmalonyl-CoA (R01859, EC 6.4.1.3). Catalysed by propionyl-CoA carboxylase beta subunit: CRK57468; acetyl-CoA/propionyl-CoA/long-chain acyl-CoA carboxylase, biotin carboxylase, biotin carboxyl carrier protein: CRK59801; acetyl-CoA/propionyl-CoA carboxylase carboxyl transferase subunit: CRK55634; propionyl-CoA/long-chain acyl-CoA carboxylase carboxyl transferase subunit: CRK59782; acyl-CoA carboxylase epsilon subunit: CRK59783.
2. (S)-Methylmalonyl-CoA <=> (R)-Methylmalonyl-CoA. (R)-Methylmalonyl-CoA <=> (S)-Methylmalonyl-CoA (R02765, EC 5.1.99.1). Catalysed by methylmalonyl-CoA/ethylmalonyl-CoA epimerase: Methylmalonyl-CoA (CRK58973).
3. (R)-Methylmalonyl-CoA <=> Succinyl-CoA (R00833, EC 5.4.99.2). Catalysed by methylmalonyl-CoA mutase: CRK59810, CRK59811.

## Further reactions
  Propanoyl-CoA <=> Propenoyl-CoA. Propanoyl-CoA + Oxygen <=> Propenoyl-CoA + Hydrogen peroxide (R12356, EC 1.3.3.6). Catalysed by acyl-CoA oxidase: CRK58445.
  Propenoyl-CoA <=> 3-Hydroxypropionyl-CoA. 3-Hydroxypropionyl-CoA <=> Propenoyl-CoA + H2O (R03045, EC 4.2.1.17). Catalysed by enoyl-CoA hydratase: CRK58942, CRK60106; 3-hydroxyacyl-CoA dehydrogenase / enoyl-CoA hydratase / 3-hydroxybutyryl-CoA epimerase: CRK55962.
  3-Oxopropanoate => Acetyl-CoA. 3-Oxopropanoate + CoA + NAD+ <=> Acetyl-CoA + CO2 + NADH + H+ (R00705, EC 1.2.1.18, 1.2.1.27). Catalysed by malonate-semialdehyde dehydrogenase (acetylating) / methylmalonate-semialdehyde dehydrogenase: CRK55934.
  3-Oxopropanoate => Acetyl-CoA. 3-Oxopropanoate + CoA + NADP+ <=> Acetyl-CoA + CO2 + NADPH + H+ (R00706, EC 1.2.1.18). Catalysed by malonate-semialdehyde dehydrogenase (acetylating) / methylmalonate-semialdehyde dehydrogenase: CRK55934.
  (Z)-But-2-ene-1,2,3-tricarboxylate <=> (2S,3R)-3-Hydroxybutane-1,2,3-tricarboxylate. (2S,3R)-3-Hydroxybutane-1,2,3-tricarboxylate <=> (Z)-But-2-ene-1,2,3-tricarboxylate + H2O (R04425, EC 4.2.1.99). Catalysed by aconitate hydratase A / 2-methylisocitrate dehydratase: CRK56194.
  Propanoyl-CoA <=> Propionyladenylate. Propionyladenylate + CoA <=> AMP + Propanoyl-CoA (R00926, EC 6.2.1.1). Catalysed by acetyl-CoA synthetase: CRK57270, CRK61064.
  Propionyladenylate <=> Propanoate. ATP + Propanoate <=> Diphosphate + Propionyladenylate (R01354, EC 6.2.1.1). Catalysed by acetyl-CoA synthetase: CRK57270, CRK61064.
  Thiamin diphosphate + 2-Oxobutanoate => 2-(alpha-Hydroxypropyl)thiamine diphosphate. 2-Oxobutanoate + Thiamin diphosphate <=> 2-(alpha-Hydroxypropyl)thiamine diphosphate + CO2 (R10996, EC 1.2.4.4). Catalysed by 2-oxoisovalerate dehydrogenase E1 component subunit alpha: CRK60587; 2-oxoisovalerate dehydrogenase E1 component subunit beta: CRK60588.
  2-(alpha-Hydroxypropyl)thiamine diphosphate + Enzyme N6-(lipoyl)lysine <=> Enzyme N6-(S-propyldihydrolipoyl)lysine + Thiamin diphosphate (R10997, EC 1.2.4.4). Catalysed by 2-oxoisovalerate dehydrogenase E1 component subunit alpha: CRK60587; 2-oxoisovalerate dehydrogenase E1 component subunit beta: CRK60588.
  Enzyme N6-(S-propyldihydrolipoyl)lysine => Enzyme N6-(dihydrolipoyl)lysine + Propanoyl-CoA. Propanoyl-CoA + Enzyme N6-(dihydrolipoyl)lysine <=> CoA + Enzyme N6-(S-propyldihydrolipoyl)lysine (R10998, EC 2.3.1.168). Catalysed by 2-oxoisovalerate dehydrogenase E2 component (dihydrolipoyl transacylase): CRK60589.
  Enzyme N6-(dihydrolipoyl)lysine => Enzyme N6-(lipoyl)lysine. Enzyme N6-(dihydrolipoyl)lysine + NAD+ <=> Enzyme N6-(lipoyl)lysine + NADH + H+ (R07618, EC 1.8.1.4). Catalysed by dihydrolipoyl dehydrogenase: CRK55660, CRK58309.
  beta-Alanine <=> 3-Oxopropanoate. beta-Alanine + 2-Oxoglutarate <=> 3-Oxopropanoate + L-Glutamate (R00908, EC 2.6.1.19). Catalysed by 4-aminobutyrate aminotransferase: CRK55933.
  Acetyl-CoA => Malonyl-CoA. ATP + Acetyl-CoA + HCO3- <=> ADP + Orthophosphate + Malonyl-CoA (R00742, EC 6.4.1.2). Catalysed by acetyl-CoA carboxylase, biotin carboxylase subunit: CRK55102; acetyl-CoA carboxylase biotin carboxyl carrier protein: CRK59684; acetyl-CoA/propionyl-CoA/long-chain acyl-CoA carboxylase, biotin carboxylase, biotin carboxyl carrier protein: CRK59801; acetyl-CoA/propionyl-CoA carboxylase carboxyl transferase subunit: CRK55634.
  (S)-Methylmalonate semialdehyde => Propanoyl-CoA. (S)-Methylmalonate semialdehyde + CoA + NAD+ <=> Propanoyl-CoA + CO2 + NADH + H+ (R00935, EC 1.2.1.27). Catalysed by malonate-semialdehyde dehydrogenase (acetylating) / methylmalonate-semialdehyde dehydrogenase: CRK55934.
  Succinate <=> Succinyl-CoA. ATP + Succinate + CoA <=> ADP + Orthophosphate + Succinyl-CoA (R00405, EC 6.2.1.5). Catalysed by succinyl-CoA synthetase alpha subunit: CRK59907; succinyl-CoA synthetase beta subunit: CRK59908.

## Modules complete in this genome
  Propanoyl-CoA metabolism, propanoyl-CoA => succinyl-CoA (M00741)
